PPP3R2: predicted functional interactions
Reactome functional interaction network. Organism: Homo sapiens.

PPP3R2 has a predicted functional interaction (classifier score) with PPP3CA (0.98), PPP3CB (0.97), PPP3CC (0.97), RCAN1 (0.90).